Heme A biosynthesis in Ditibartonella apis

Class: Porphyrin-containing compound metabolism. Proteins placed by automatic annotation (unreviewed entries).

Sub-pathway: heme A from heme O
Step 1 of 1: heme a synthase (EC 1.17.99.9). Genes: ctaA (PEB0149_003930, A0A1R0F7N8)
  Fe(II)-heme o + 2 A + H2O = Fe(II)-heme a + 2 AH2 [RHEA:63388]
